# Lipid metabolism > fatty acid synthesis > mitochondrial Type II fatty acid synthase (mtFAS) system > malonyl-CoA:ACP transacylase

Organism: Galdieria sulphuraria
Source: MapMan bin assignment (Mercator4 X4, Ensembl Plants 39)

Genes assigned to this bin (1):
- Gasu_00730

Identifier: 5.1.6.4
Parent bin: Lipid metabolism > fatty acid synthesis > mitochondrial Type II fatty acid synthase (mtFAS) system
